L-histidine biosynthesis in Microvirga subterranea

Class: Amino-acid biosynthesis. Proteins placed by automatic annotation (unreviewed entries).

Sub-pathway: L-histidine from 5-phospho-alpha-D-ribose 1-diphosphate
Step 1 of 9: ATP phosphoribosyltransferase (EC 2.4.2.17). Genes: hisG (DES45_106179, A0A370HIT8)
  1-(5-phospho-beta-D-ribosyl)-ATP + diphosphate = 5-phospho-alpha-D-ribose 1-diphosphate + ATP [RHEA:18473]
Step 2 of 9: phosphoribosyl-ATP diphosphatase (EC 3.6.1.31). Genes: hisE (DES45_101532, A0A370HZ92)
  1-(5-phospho-beta-D-ribosyl)-ATP + H2O = 1-(5-phospho-beta-D-ribosyl)-5'-AMP + diphosphate + H(+) [RHEA:22828]
Step 3 of 9: phosphoribosyl-AMP cyclohydrolase (EC 3.5.4.19); phosphoribosyl-ATP diphosphatase (EC 3.6.1.31). Genes: hisI (DES45_102384, A0A370HVM6)
  1-(5-phospho-beta-D-ribosyl)-5'-AMP + H2O = 1-(5-phospho-beta-D-ribosyl)-5-[(5-phospho-beta-D-ribosylamino)methylideneamino]imidazole-4-carboxamide [RHEA:20049]
  1-(5-phospho-beta-D-ribosyl)-ATP + H2O = 1-(5-phospho-beta-D-ribosyl)-5'-AMP + diphosphate + H(+) [RHEA:22828]
Step 4 of 9: 1-(5-phosphoribosyl)-5-[(5-phosphoribosylamino)methylideneamino]imidazole-4-carboxamide isomerase (EC 5.3.1.16). Genes: hisA (DES45_101535, A0A370HUS7)
  1-(5-phospho-beta-D-ribosyl)-5-[(5-phospho-beta-D-ribosylamino)methylideneamino]imidazole-4-carboxamide = 5-[(5-phospho-1-deoxy-D-ribulos-1-ylimino)methylamino]-1-(5-phospho-beta-D-ribosyl)imidazole-4-carboxamide [RHEA:15469]
Step 5 of 9: imidazole glycerol-phosphate synthase (EC 4.3.2.10). Genes: hisF (DES45_101534, A0A370HUS6)
  5-[(5-phospho-1-deoxy-D-ribulos-1-ylimino)methylamino]-1-(5-phospho-beta-D-ribosyl)imidazole-4-carboxamide + L-glutamine = D-erythro-1-(imidazol-4-yl)glycerol 3-phosphate + 5-amino-1-(5-phospho-beta-D-ribosyl)imidazole-4-carboxamide + L-glutamate + H(+) [RHEA:24793]
Step 5 of 9: imidazole glycerol-phosphate synthase (EC 4.3.2.10); glutaminase (EC 3.5.1.2). Genes: hisH (DES45_101536, A0A370HUS8)
  5-[(5-phospho-1-deoxy-D-ribulos-1-ylimino)methylamino]-1-(5-phospho-beta-D-ribosyl)imidazole-4-carboxamide + L-glutamine = D-erythro-1-(imidazol-4-yl)glycerol 3-phosphate + 5-amino-1-(5-phospho-beta-D-ribosyl)imidazole-4-carboxamide + L-glutamate + H(+) [RHEA:24793]
  L-glutamine + H2O = L-glutamate + NH4(+) [RHEA:15889]
Step 6 of 9: imidazoleglycerol-phosphate dehydratase (EC 4.2.1.19). Genes: hisB (DES45_101538, A0A370HVD3)
  D-erythro-1-(imidazol-4-yl)glycerol 3-phosphate = 3-(imidazol-4-yl)-2-oxopropyl phosphate + H2O [RHEA:11040]
Step 7 of 9: histidinol-phosphate transaminase (EC 2.6.1.9). Genes: hisC (DES45_101163, A0A370HU76)
  L-histidinol phosphate + 2-oxoglutarate = 3-(imidazol-4-yl)-2-oxopropyl phosphate + L-glutamate [RHEA:23744]
Step 8 of 9: histidinol-phosphatase (EC 3.1.3.15). Genes: DES45_10757 (A0A370HHN9)
  L-histidinol phosphate + H2O = L-histidinol + phosphate [RHEA:14465]
Step 9 of 9: histidinol dehydrogenase (EC 1.1.1.23). Genes: hisD (DES45_106118, A0A370HIM7)
  L-histidinol + 2 NAD(+) + H2O = L-histidine + 2 NADH + 3 H(+) [RHEA:20641]
